# Glycoside Hydrolase family GH135

CAZy family.
Mechanism: Retaining a
3D Structure Status: ( β / α ) 8 barrel
Note: Based on Bamford et al., J. Biol. Chem. (2015) 290:27438-27450 PMID:26342082.

Activities (name, then the residues and bonds around the reacting bond, then the reactant):
EC 3.2.1.-: poly-N-acetylgalactosamine endo-a-1,4-N-acetylgalactosaminidase aDGalpNAc 1,4 aDGalpNAc 1,4 aDGalpNAc 1,4 aDGalpNAc H2O
Characterized enzymes:
α-1,4-galactosaminogalactan hydrolase (Sph3; Sph3Ac; ACLA_035820), EC 3.2.1.- - Aspergillus clavatus; GenBank EAW09379.1; UniProt A1CJQ5; PDB 5C5G, 5D6T
α-1,4-galactosaminogalactan hydrolase (Sph3; Sph3Af; Afu3g07900; AFUA_3G07900), EC 3.2.1.- - Aspergillus fumigatus Af293; GenBank EAL92786.1; UniProt Q4WX17